Coenzyme metabolism > coenzyme A biosynthesis > dephospho-coenzyme A kinase
Panicum hallii, MapMan bin assignment (PLAZA 5.0)

Identifier: 7.4.6
Parent bin: Coenzyme metabolism > coenzyme A biosynthesis

Genes assigned to this bin (1):
- Pahal.5G356800
